Organism: Lederbergia galactosidilytica. Proteins placed by automatic annotation (unreviewed entries).

Sub-pathway: L-tryptophan from chorismate
Step 1 of 5: anthranilate synthase (EC 4.1.3.27). Genes: trpE (ABB05_05855, A0A178A4D1)
  chorismate + L-glutamine = anthranilate + pyruvate + L-glutamate + H(+) [RHEA:21732]
Step 2 of 5: anthranilate phosphoribosyltransferase (EC 2.4.2.18). Genes: trpD (ABB05_01310, A0A178A665)
  N-(5-phospho-beta-D-ribosyl)anthranilate + diphosphate = 5-phospho-alpha-D-ribose 1-diphosphate + anthranilate [RHEA:11768]
Step 4 of 5: indole-3-glycerol-phosphate synthase (EC 4.1.1.48). Genes: trpC (ABB05_01315, A0A178A6P4)
  1-(2-carboxyphenylamino)-1-deoxy-D-ribulose 5-phosphate + H(+) = (1S,2R)-1-C-(indol-3-yl)glycerol 3-phosphate + CO2 + H2O [RHEA:23476]
Step 5 of 5: tryptophan synthase (EC 4.2.1.20). Genes: trpA (ABB05_01330, A0A178A609), trpB (ABB05_01325, A0A178A6F2)
  (1S,2R)-1-C-(indol-3-yl)glycerol 3-phosphate + L-serine = D-glyceraldehyde 3-phosphate + L-tryptophan + H2O [RHEA:10532]

Pathway: L-tryptophan biosynthesis (amino-acid biosynthesis) in Lederbergia galactosidilytica.
